Redox Metabolism in Haematomicrobium sanguinis DSM 21259
Subsystem of EMBL GEMs Haematomicrobium sanguinis DSM 21259, a genome-scale metabolic model of Haematomicrobium sanguinis DSM 21259. It holds 3 reactions and 3 genes.
The model file names no subsystems; reactions are grouped by the subsystem or pathway that their identifiers have in BiGG, VMH, KEGG or MetaCyc, so a group may be only a fragment of its pathway.

reaction | equation | compartment | EC | gene rule | PMID
Aldehyde dehydrogenase  formaldehyde  NAD | Formaldehyde + H2O + Nicotinamide adenine dinucleotide => Formate + 2 H+ + Nicotinamide adenine dinucleotide - reduced | cytosol | 1.2.1.46 | WP_026530137.1 or WP_035746234.1 | -
BMNMSHS | Mycothiol (reduced) + Bimane => 2 H+ + Bimane conjugated mycothiol (mtb) | cytosol | - | - | -
Cys-1D-myo-inositol 2-deoxy-D-glucopyranoside synthase | ATP + L-Cysteine + 1D-myo-inositol 2-deoxy-D-glucopyranoside => AMP + 2 H+ + Diphosphate + Cys-1D-myo-inositol 2-deoxy-D-glucopyranoside | cytosol | - | WP_026530688.1 | -

Genes: WP_026530137.1, WP_035746234.1, WP_026530688.1